tRNA modification in Roseovarius mucosus SMR3

Genome GCF_002080415.1 (Alphaproteobacteria); 39 of 67 orthologous groups present.

- DusA, tRNA-dihydrouridine synthase (COG0042; EC 1.3.1.91): ROSMUCSMR3_RS00900 (WP_081506155.1, 333 aa), ROSMUCSMR3_RS16430 (WP_081508014.1, 337 aa)
  (1) 5,6-dihydrouridine(20) in tRNA + NADP(+) = uridine(20) in tRNA + NADPH + H(+). (2) 5,6-dihydrouridine(20) in tRNA + NAD(+) = uridine(20) in tRNA + NADH + H(+)
- MiaA, tRNA A37 N6-isopentenylltransferase MiaA (COG0324; EC 2.5.1.75): ROSMUCSMR3_RS04810 (WP_081506613.1, 295 aa)
  adenosine(37) in tRNA + dimethylallyl diphosphate = N(6)-dimethylallyladenosine(37) in tRNA + diphosphate
- MiaB, tRNA A37 methylthiotransferase MiaB (COG0621; EC 2.8.4.3): ROSMUCSMR3_RS04620 (WP_081506598.1, 440 aa), ROSMUCSMR3_RS12245 (WP_081507478.1, 458 aa), ROSMUCSMR3_RS15195 (WP_008283229.1, 419 aa)
  N(6)-dimethylallyladenosine(37) in tRNA + (sulfur carrier)-SH + AH2 + 2 S-adenosyl-L-methionine = 2-methylsulfanyl-N(6)-dimethylallyladenosine(37) in tRNA + (sulfur carrier)-H + 5'-deoxyadenosine + L-methionine + A + S-adenosyl-L-homocysteine + 2 H(+)
- TsaB, tRNA A37 threonylcarbamoyladenosine modification protein TsaB (COG1214): ROSMUCSMR3_RS09195 (WP_081507139.1, 192 aa)
- TsaC, tRNA A37 threonylcarbamoyladenosine synthetase subunit TsaC/SUA5/YrdC (COG0009; EC 2.7.7.87): ROSMUCSMR3_RS04165 (WP_081506555.1, 315 aa)
  L-threonine + hydrogencarbonate + ATP = L-threonylcarbamoyladenylate + diphosphate + H2O
- TsaD, tRNA A37 threonylcarbamoyltransferase TsaD (COG0533; EC 2.3.1.234): ROSMUCSMR3_RS10430 (WP_037298708.1, 365 aa)
  L-threonylcarbamoyladenylate + adenosine(37) in tRNA = N(6)-L-threonylcarbamoyladenosine(37) in tRNA + AMP + H(+)
- TsaE, tRNA A37 threonylcarbamoyladenosine biosynthesis protein TsaE (COG0802): ROSMUCSMR3_RS11290 (WP_008279721.1, 161 aa)
- TrmB, tRNA G46 N7-methylase TrmB (COG0220; EC 2.1.1.33): ROSMUCSMR3_RS04580 (WP_008280412.1, 237 aa)
  guanosine(46) in tRNA + S-adenosyl-L-methionine = N(7)-methylguanosine(46) in tRNA + S-adenosyl-L-homocysteine
- TrmD, tRNA G37 N-methylase TrmD (COG0336; EC 2.1.1.228): ROSMUCSMR3_RS11465 (WP_081507397.1, 267 aa)
  guanosine(37) in tRNA + S-adenosyl-L-methionine = N(1)-methylguanosine(37) in tRNA + S-adenosyl-L-homocysteine + H(+)
- MnmA, tRNA U34 2-thiouridine synthase MnmA/TrmU, contains the PP-loop ATPase domain (COG0482; EC 2.8.1.13): ROSMUCSMR3_RS19570 (WP_008282197.1, 383 aa)
  S-sulfanyl-L-cysteinyl-[protein] + uridine(34) in tRNA + AH2 + ATP = 2-thiouridine(34) in tRNA + L-cysteinyl-[protein] + A + AMP + diphosphate + H(+)
- MnmC, tRNA U34 5-methylaminomethyl-2-thiouridine-forming methyltransferase MnmC (COG4121; EC 2.1.1.61): ROSMUCSMR3_RS13175 (WP_081507594.1, 225 aa)
  5-aminomethyl-2-thiouridine(34) in tRNA + S-adenosyl-L-methionine = 5-methylaminomethyl-2-thiouridine(34) in tRNA + S-adenosyl-L-homocysteine + H(+)
- MnmE, tRNA U34 5-carboxymethylaminomethyl modifying GTPase MnmE/TrmE (COG0486): ROSMUCSMR3_RS10220 (WP_081507243.1, 428 aa)
- MnmG, tRNA U34 5-carboxymethylaminomethyl modifying enzyme MnmG/GidA (COG0445): ROSMUCSMR3_RS10225 (WP_087148871.1, 620 aa)
- PcnB, tRNA nucleotidyltransferase/poly(A) polymerase (COG0617; EC 2.7.7.72): ROSMUCSMR3_RS10330 (WP_081507259.1, 381 aa)
  a tRNA precursor + 2 CTP + ATP = a tRNA with a 3' CCA end + 3 diphosphate
- QueA, S-adenosylmethionine:tRNA-ribosyltransferase-isomerase (queuine synthetase) (COG0809; EC 2.4.99.17): ROSMUCSMR3_RS04525 (WP_008280401.1, 362 aa)
  7-aminomethyl-7-carbaguanosine(34) in tRNA + S-adenosyl-L-methionine = epoxyqueuosine(34) in tRNA + adenine + L-methionine + 2 H(+)
- QueC, 7-cyano-7-deazaguanine synthase (queuosine biosynthesis) (COG0603; EC 6.3.4.20): ROSMUCSMR3_RS18380 (WP_008281962.1, 232 aa)
  7-carboxy-7-carbaguanine + NH4(+) + 2 ATP = 7-cyano-7-carbaguanine + 2 AMP + 2 diphosphate + 2 H(+)
- QueD, 6-pyruvoyl-tetrahydropterin synthase (COG0720; EC 4.1.2.50): ROSMUCSMR3_RS01645 (WP_008281093.1, 131 aa), ROSMUCSMR3_RS18385 (WP_081508304.1, 118 aa)
  7,8-dihydroneopterin 3'-triphosphate + H2O = 6-carboxy-5,6,7,8-tetrahydropterin + triphosphate + acetaldehyde + 2 H(+)
- QueE, 7-carboxy-7-deazaguanine synthase NrdG/QueE (COG0602; EC:4.3.99.3): ROSMUCSMR3_RS18390 (WP_081508305.1, 246 aa)
  6-carboxy-5,6,7,8-tetrahydropterin + H(+) = 7-carboxy-7-carbaguanine + NH4(+)
- QueFC, NADPH-dependent 7-cyano-7-deazaguanine reductase QueF, C-terminal domain (COG0780; EC 1.7.1.13): ROSMUCSMR3_RS18395 (WP_081508306.1, 154 aa)
  7-aminomethyl-7-carbaguanine + 2 NADP(+) = 7-cyano-7-carbaguanine + 2 NADPH + 3 H(+)
- QueG, Epoxyqueuosine reductase QueG (queuosine biosynthesis) (COG1600; EC 1.17.99.6): ROSMUCSMR3_RS10705 (WP_081507306.1, 350 aa)
  epoxyqueuosine(34) in tRNA + AH2 = queuosine(34) in tRNA + A + H2O
- SelU, tRNA 2-selenouridine synthase SelU, contains rhodanese domain (COG2603; EC 2.5.1.-): ROSMUCSMR3_RS00090 (WP_081506061.1, 344 aa)
- SpoU, tRNA G18 (ribose-2'-O)-methylase SpoU (COG0566; EC 2.1.1.34): ROSMUCSMR3_RS16905 (WP_008280132.1, 258 aa)
  guanosine(18) in tRNA + S-adenosyl-L-methionine = 2'-O-methylguanosine(18) in tRNA + S-adenosyl-L-homocysteine + H(+)
- TadA, tRNA(Arg) A34 adenosine deaminase TadA (COG0590; EC 3.5.4.33): ROSMUCSMR3_RS13840 (WP_008279143.1, 153 aa)
  adenosine(34) in tRNA + H2O + H(+) = inosine(34) in tRNA + NH4(+)
- RluF, tRNA(Tyr)-35 pseudouridylate synthase RluF (COG1187): ROSMUCSMR3_RS13845 (WP_008279142.1, 268 aa), ROSMUCSMR3_RS18910 (WP_081508367.1, 180 aa)
- Tgt, Queuine/archaeosine tRNA-ribosyltransferase (COG0343; EC 2.4.2.29): ROSMUCSMR3_RS01930 (WP_081506272.1, 374 aa)
  7-aminomethyl-7-carbaguanine + guanosine(34) in tRNA = 7-aminomethyl-7-carbaguanosine(34) in tRNA + guanine
- TilS, tRNA(Ile)-lysidine synthase TilS/MesJ or tRNA-C32 2-thiocytidine synthase TtcA (COG0037; EC 6.3.4.19;EC 2.8.1.-): ROSMUCSMR3_RS09040 (WP_081507119.1, 289 aa), ROSMUCSMR3_RS09780 (WP_081507199.1, 418 aa)
  cytidine(34) in tRNA(Ile2) + L-lysine + ATP = lysidine(34) in tRNA(Ile2) + AMP + diphosphate + H(+)
- Trm4, tRNA-C34 or C48 C5-methylase Trm4/Trm9 (COG0144; EC:2.1.1.229;EC 2.1.1.-): ROSMUCSMR3_RS01310 (WP_081506194.1, 383 aa), ROSMUCSMR3_RS14800 (WP_081507811.1, 422 aa)
  5-(carboxymethyl)uridine(34) in tRNA + S-adenosyl-L-methionine = 5-(2-methoxy-2-oxoethyl)uridine(34) in tRNA + S-adenosyl-L-homocysteine
- Trm7, tRNA-C32/G34 (ribose-2'-O)-methylase Trm7 (COG0293; EC 2.1.1.205): ROSMUCSMR3_RS00055 (WP_008280771.1, 238 aa)
  cytidine(32)/guanosine(34) in tRNA + 2 S-adenosyl-L-methionine = 2'-O-methylcytidine(32)/2'-O-methylguanosine(34) in tRNA + 2 S-adenosyl-L-homocysteine + 2 H(+)
- TrmA, tRNA/tmRNA/rRNA uracil-C5-methylase, TrmA/RlmC/RlmD family (COG2265; EC 2.1.1.35;EC 2.1.1.189;EC 2.1.1.190): ROSMUCSMR3_RS10335 (WP_081507260.1, 407 aa)
  uridine(54) in tRNA + S-adenosyl-L-methionine = 5-methyluridine(54) in tRNA + S-adenosyl-L-homocysteine + H(+); uridine(747) in 23S rRNA + S-adenosyl-L-methionine = 5-methyluridine(747) in 23S rRNA + S-adenosyl-L-homocysteine + H(+); uridine(1939) in 23S rRNA + S-adenosyl-L-methionine = 5-methyluridine(1939) in 23S rRNA + S-adenosyl-L-homocysteine + H(+)
- TrmFO, Folate-dependent tRNA-U54 methylase TrmFO/GidA (COG1206; EC 2.1.1.74): ROSMUCSMR3_RS19615 (WP_081508468.1, 458 aa)
  (1) uridine(54) in tRNA + (6R)-5,10-methylene-5,6,7,8-tetrahydrofolate + NADH + H(+) = 5-methyluridine(54) in tRNA + (6S)-5,6,7,8-tetrahydrofolate + NAD(+). (2) uridine(54) in tRNA + (6R)-5,10-methylene-5,6,7,8-tetrahydrofolate + NADPH + H(+) = 5-methyluridine(54) in tRNA + (6S)-5,6,7,8-tetrahydrofolate + NADP(+)
- TrmJ, tRNA-C32,U32 (ribose-2'-O)-methylase TrmJ or a related methyltransferase (COG0565; EC 2.1.1.200): ROSMUCSMR3_RS03560 (WP_008282408.1, 247 aa)
  (1) cytidine(32) in tRNA + S-adenosyl-L-methionine = 2'-O-methylcytidine(32) in tRNA + S-adenosyl-L-homocysteine + H(+). (2) uridine(32) in tRNA + S-adenosyl-L-methionine = 2'-O-methyluridine(32) in tRNA + S-adenosyl-L-homocysteine + H(+)
- CmoB, tRNA-U34 carboxymethyltransferase CmoB (COG0500; EC 2.5.1.-): ROSMUCSMR3_RS12490 (WP_081507505.1, 218 aa), ROSMUCSMR3_RS13210 (WP_237183449.1, 210 aa)
- CmoM, tRNA-U34 5-carboxymethoxyuridine methylase CmoM (COG2227; EC:2.1.1.-): ROSMUCSMR3_RS04385 (WP_081506579.1, 240 aa), ROSMUCSMR3_RS09115 (WP_081507129.1, 288 aa), ROSMUCSMR3_RS10400 (WP_037298647.1, 247 aa), ROSMUCSMR3_RS13310 (WP_081507606.1, 228 aa), ROSMUCSMR3_RS16840 (WP_237183471.1, 777 aa)
- TapT, tRNA-U47 aminocarboxypropyltransferase TapT (COG1187; EC:2.5.1.25): ROSMUCSMR3_RS13845 (WP_008279142.1, 268 aa), ROSMUCSMR3_RS18910 (WP_081508367.1, 180 aa)
  a uridine in tRNA + S-adenosyl-L-methionine = a 3-[(3S)-3-amino-3-carboxypropyl]uridine in tRNA + S-methyl-5'-thioadenosine + H(+)
- TrmN6, tRNA1(Val) A37 N6-methylase TrmN6 (COG4123; EC 2.1.1.223): ROSMUCSMR3_RS09245 (WP_237183569.1, 257 aa)
  adenosine(37) in tRNA1(Val) + S-adenosyl-L-methionine = N(6)-methyladenosine(37) in tRNA1(Val) + S-adenosyl-L-homocysteine + H(+)
- TrmO, tRNA (Thr-GGU) A37 N6-methylase (COG1720; EC 2.1.1.-): ROSMUCSMR3_RS06010 (WP_081506755.1, 157 aa)
- Trm14, tRNA-G6 N2-methylase Trm14 (COG0116; EC 2.1.1.256): ROSMUCSMR3_RS08200 (WP_081507013.1, 370 aa)
  guanosine(6) in tRNA + S-adenosyl-L-methionine = N(2)-methylguanosine(6) in tRNA + S-adenosyl-L-homocysteine + H(+)
- TruA, tRNA-U38,U39,U40 pseudouridine synthase TruA (COG0101; EC 5.4.99.12): ROSMUCSMR3_RS19535 (WP_081508460.1, 258 aa)
  uridine(38/39/40) in tRNA = pseudouridine(38/39/40) in tRNA
- TruB, tRNA-U55 pseudouridine synthase TruB (COG0130; EC 5.4.99.25): ROSMUCSMR3_RS14830 (WP_081507815.1, 301 aa)
  uridine(55) in tRNA = pseudouridine(55) in tRNA
Not found in this genome: MiaE (COG4445), TcdA (COG1179), Bud32 (COG3642), Pcc1 (COG2892), Trm11 (COG1041), CCA1 (COG1746), Cgi121 (COG1617), Gcd14 (COG2519), Pus10 (COG1258), SEN2 (COG1676), Tan1 (COG1818), Thg1 (COG4021), TiaS (COG1571), TmcA (COG1444), TmcAL (COG1323), Trl1 (COG5324), Trm5 (COG2520), Dcm (COG0270), TrmK (COG2384), TrmL (COG0219), TrmR (COG4122), TrmY (COG1901), Trm1 (COG1867), Trm10 (COG2419), TruD (COG0585), Tyw1 (COG0731), Tyw3 (COG1590),  (COG2117)
